Organism: Buttiauxella brennerae ATCC 51605. Proteins placed by automatic annotation (unreviewed entries).

Sub-pathway: xanthine from guanine
Step 1 of 1: guanine deaminase (EC 3.5.4.3). Genes: M975_1739 (A0A1B7IQ37)
  guanine + H2O + H(+) = xanthine + NH4(+) [RHEA:14665]

Pathway: guanine degradation (purine metabolism) in Buttiauxella brennerae ATCC 51605.
